L-isoleucine biosynthesis in Pseudohongiella spirulinae

Class: Amino-acid biosynthesis. Proteins placed by automatic annotation (unreviewed entries).

Sub-pathway: 2-oxobutanoate from L-threonine
Step 1 of 1: threonine ammonia-lyase (EC 4.3.1.19). Genes: ilvA (PS2015_99, A0A0S2K8Y5)
  L-threonine = 2-oxobutanoate + NH4(+) [RHEA:22108]

Sub-pathway: L-isoleucine from 2-oxobutanoate
Step 1 of 4: acetolactate synthase (EC 2.2.1.6). Genes: PS2015_2130 (A0A0S2KEM1), PS2015_2129 (A0A0S2KFL7)
  2 pyruvate + H(+) = (2S)-2-acetolactate + CO2 [RHEA:25249]
Step 2 of 4: ketol-acid reductoisomerase (NADP(+)) (EC 1.1.1.86); ketol-acid reductoisomerase [NAD(P)(+)] (EC 1.1.1.383). Genes: ilvC (PS2015_2128, A0A0S2KF82)
  (2R)-2,3-dihydroxy-3-methylbutanoate + NADP(+) = (2S)-2-acetolactate + NADPH + H(+) [RHEA:22068]
  (2R,3R)-2,3-dihydroxy-3-methylpentanoate + NADP(+) = (S)-2-ethyl-2-hydroxy-3-oxobutanoate + NADPH + H(+) [RHEA:13493]
Step 3 of 4: dihydroxy-acid dehydratase (EC 4.2.1.9). Genes: ilvD (PS2015_2762, A0A0S2KHH3), ilvD (PS2015_2827, A0A0S2KHM2)
  (2R)-2,3-dihydroxy-3-methylbutanoate = 3-methyl-2-oxobutanoate + H2O [RHEA:24809]
  (2R,3R)-2,3-dihydroxy-3-methylpentanoate = (S)-3-methyl-2-oxopentanoate + H2O [RHEA:27694]
Step 4 of 4: branched-chain-amino-acid transaminase (EC 2.6.1.42). Genes: PS2015_1833 (A0A0S2KEV9)
  L-isoleucine + 2-oxoglutarate = (S)-3-methyl-2-oxopentanoate + L-glutamate [RHEA:24801]
  L-valine + 2-oxoglutarate = 3-methyl-2-oxobutanoate + L-glutamate [RHEA:24813]
  L-leucine + 2-oxoglutarate = 4-methyl-2-oxopentanoate + L-glutamate [RHEA:18321]
